Vancomycin biosynthesis in Amycolatopsis bartoniae

Class: Antibiotic biosynthesis. Proteins placed by automatic annotation (unreviewed entries).

Other members. Genes: GCM10017566_29140 (A0A8H9IVL9), GCM10017566_30080 (A0A8H9MDS2)
